Organism: Sphaerisporangium siamense. Proteins placed by automatic annotation (unreviewed entries).

Sub-pathway: (R)-pantoate from 3-methyl-2-oxobutanoate
Step 1 of 2: 3-methyl-2-oxobutanoate hydroxymethyltransferase (EC 2.1.2.11). Genes: panB (BJ982_006559, A0A7W7DDT0)
  (6R)-5,10-methylene-5,6,7,8-tetrahydrofolate + 3-methyl-2-oxobutanoate + H2O = 2-dehydropantoate + (6S)-5,6,7,8-tetrahydrofolate [RHEA:11824]
Step 2 of 2: 2-dehydropantoate 2-reductase (EC 1.1.1.169). Genes: BJ982_001923 (A0A7W7D4X2)
  (R)-pantoate + NADP(+) = 2-dehydropantoate + NADPH + H(+) [RHEA:16233]

Sub-pathway: beta-alanine from L-aspartate
Step 1 of 1: aspartate 1-decarboxylase (EC 4.1.1.11). Genes: panD (BJ982_001256, A0A7W7G7Z9)
  L-aspartate + H(+) = beta-alanine + CO2 [RHEA:19497]

Sub-pathway: (R)-pantothenate from (R)-pantoate and beta-alanine
Step 1 of 1: pantoate--beta-alanine ligase (AMP-forming) (EC 6.3.2.1). Genes: panC (BJ982_001769, A0A7W7G951)
  (R)-pantoate + beta-alanine + ATP = (R)-pantothenate + AMP + diphosphate + H(+) [RHEA:10912]

Pathway: (R)-pantothenate biosynthesis (cofactor biosynthesis) in Sphaerisporangium siamense.
